MapMan bin: Carbohydrate metabolism > plastidial glycolysis > glyceraldehyde 3-phosphate dehydrogenase
Species: Triticum turgidum
Database: MapMan bin assignment (PLAZA 5.0)
Identifier: 3.12.4
Parent bin: Carbohydrate metabolism > plastidial glycolysis

Genes assigned to this bin (4):
TRITD6Av1G060920, TRITD7Bv1G201740, TRITD7Av1G252270, TRITD6Bv1G069690
